Organism: Buttiauxella noackiae ATCC 51607. Proteins placed by automatic annotation (unreviewed entries).

Other members. Genes: efp (M979_3911, A0A1B7HHT5)

Pathway: polypeptide chain elongation (protein biosynthesis) in Buttiauxella noackiae ATCC 51607.
